Organism: Planobispora rosea. Proteins placed by automatic annotation (unreviewed entries).

Sub-pathway: D-glyceraldehyde 3-phosphate and glycerone phosphate from D-glucose
Step 2 of 4: glucose-6-phosphate isomerase (EC 5.3.1.9). Genes: pgi (Pro02_18820, A0A8J3RYD2)
  alpha-D-glucose 6-phosphate = beta-D-fructose 6-phosphate [RHEA:11816]
Step 3 of 4: diphosphate--fructose-6-phosphate 1-phosphotransferase (EC 2.7.1.90). Genes: pfkA1 (Pro02_12280, A0A8J3WB68)
  beta-D-fructose 6-phosphate + diphosphate = beta-D-fructose 1,6-bisphosphate + phosphate + H(+) [RHEA:13613]
Step 4 of 4: fructose-bisphosphate aldolase (EC 4.1.2.13). Genes: fbaA_2 (Pro02_49950, A0A8J3S2M5)
  beta-D-fructose 1,6-bisphosphate = D-glyceraldehyde 3-phosphate + dihydroxyacetone phosphate [RHEA:14729]

Sub-pathway: D-glyceraldehyde 3-phosphate from glycerone phosphate
Step 1 of 1: triose-phosphate isomerase (EC 5.3.1.1). Genes: tpiA (Pro02_18440, A0A8J3S023)
  D-glyceraldehyde 3-phosphate = dihydroxyacetone phosphate [RHEA:18585]

Sub-pathway: pyruvate from D-glyceraldehyde 3-phosphate
Step 2 of 5: phosphoglycerate kinase (EC 2.7.2.3). Genes: pgk (Pro02_18430, A0A8J3WBS5)
  (2R)-3-phosphoglycerate + ATP = (2R)-3-phospho-glyceroyl phosphate + ADP [RHEA:14801]
Step 3 of 5: phosphoglycerate mutase (2,3-diphosphoglycerate-dependent) (EC 5.4.2.11); phosphoglycerate mutase (2,3-diphosphoglycerate-independent) (EC 5.4.2.12). Genes: gpmA (Pro02_52070, A0A8J3S885)
  (2R)-2-phosphoglycerate = (2R)-3-phosphoglycerate [RHEA:15901]
Step 4 of 5: phosphopyruvate hydratase (EC 4.2.1.11). Genes: eno1 (Pro02_53830, A0A8J3WF37)
  (2R)-2-phosphoglycerate = phosphoenolpyruvate + H2O [RHEA:10164]
Step 5 of 5: pyruvate kinase (EC 2.7.1.40). Genes: Pro02_10210 (A0A8J3RWP0)
  pyruvate + ATP = phosphoenolpyruvate + ADP + H(+) [RHEA:18157]

Pathway: glycolysis (carbohydrate degradation) in Planobispora rosea.
